Chlorocyclohexane and chlorobenzene degradation - Nocardioides panacisoli
KEGG pathway npc00361
Organism: Nocardioides panacisoli (Prokaryotes > Bacteria > Actinomycetota > Nocardioides)
Genes are placed on KEGG's reference pathway by orthology. The organism may not use every step.
Class: Metabolism > Xenobiotics biodegradation and metabolism

[Reactions]
1,3,4,6-Tetrachloro-1,4-cyclohexadiene => 2,4,5-Trichloro-2,5-cyclohexadiene-1-ol. 1,3,4,6-Tetrachloro-1,4-cyclohexadiene + H2O <=> 2,4,5-Trichloro-2,5-cyclohexadiene-1-ol + Hydrochloric acid (R05369, EC 3.8.1.5). Catalysed by haloalkane dehalogenase: KUV85_10700, KUV85_13650.
2,4,5-Trichloro-2,5-cyclohexadiene-1-ol => 2,5-Dichloro-2,5-cyclohexadiene-1,4-diol. 2,4,5-Trichloro-2,5-cyclohexadiene-1-ol + H2O <=> 2,5-Dichloro-2,5-cyclohexadiene-1,4-diol + Hydrochloric acid (R05370, EC 3.8.1.5). Catalysed by haloalkane dehalogenase: KUV85_10700, KUV85_13650.
2,5-Dichloro-carboxymethylenebut-2-en-4-olide => 2,5-Dichloro-4-oxohex-2-enedioate. 2,5-Dichloro-carboxymethylenebut-2-en-4-olide + H2O <=> 2,5-Dichloro-4-oxohex-2-enedioate (R06835, EC 3.1.1.45). Catalysed by carboxymethylenebutenolidase: KUV85_14860.
Chloroacetic acid => Glycolate. Chloroacetic acid + H2O <=> Glycolate + Hydrochloric acid (R05287, EC 3.8.1.2). Catalysed by 2-haloacid dehalogenase: KUV85_06585.
cis-2-Chloro-4-carboxymethylenebut-2-en-1,4-olide => 2-Chloromaleylacetate. cis-2-Chloro-4-carboxymethylenebut-2-en-1,4-olide + H2O <=> 2-Chloromaleylacetate (R05511, EC 3.1.1.45). Catalysed by carboxymethylenebutenolidase: KUV85_14860.
trans-4-Carboxymethylenebut-2-en-4-olide => 2-Maleylacetate. trans-4-Carboxymethylenebut-2-en-4-olide + H2O <=> 2-Maleylacetate (R06838, EC 3.1.1.45). Catalysed by carboxymethylenebutenolidase: KUV85_14860.
4-Chlorocatechol => 3-Chloro-cis,cis-muconate. 4-Chlorocatechol + Oxygen <=> 3-Chloro-cis,cis-muconate (R04258, EC 1.13.11.1). Catalysed by catechol 1,2-dioxygenase: catA (KUV85_12115).
cis-4-Carboxymethylenebut-2-en-4-olide => 2-Maleylacetate. cis-4-Carboxymethylenebut-2-en-4-olide + H2O <=> 2-Maleylacetate (R03893, EC 3.1.1.45). Catalysed by carboxymethylenebutenolidase: KUV85_14860.
Protoanemonin => cis-Acetylacrylate. Protoanemonin + H2O <=> cis-Acetylacrylate (R05510, EC 3.1.1.45). Catalysed by carboxymethylenebutenolidase: KUV85_14860.
beta-1,2,3,4,5,6-Hexachlorocyclohexane => beta-2,3,4,5,6-Pentachlorocyclohexanol. beta-1,2,3,4,5,6-Hexachlorocyclohexane + H2O <=> beta-2,3,4,5,6-Pentachlorocyclohexanol + Hydrochloric acid (R07669, EC 3.8.1.5). Catalysed by haloalkane dehalogenase: KUV85_10700, KUV85_13650.
beta-2,3,4,5,6-Pentachlorocyclohexanol => beta-2,3,5,6-Tetrachloro-1,4-cyclohexanediol. beta-2,3,4,5,6-Pentachlorocyclohexanol + H2O <=> beta-2,3,5,6-Tetrachloro-1,4-cyclohexanediol + Hydrochloric acid (R07670, EC 3.8.1.5). Catalysed by haloalkane dehalogenase: KUV85_10700, KUV85_13650.
Tetrachlorocatechol => Tetrachloro-cis,cis-muconate. Tetrachlorocatechol + Oxygen <=> Tetrachloro-cis,cis-muconate (R09134, EC 1.13.11.1). Catalysed by catechol 1,2-dioxygenase: catA.
2,3,5-Trichlorodienelactone => 2,3,5-Trichloromaleylacetate. 2,3,5-Trichlorodienelactone + H2O <=> 2,3,5-Trichloromaleylacetate (R09136, EC 3.1.1.45). Catalysed by carboxymethylenebutenolidase: KUV85_14860.

[Compounds on the reference map, across all species]
CO2; Succinate; Catechol; Phenol; Glycolate; Hydroquinone; 2-Hydroxymuconate semialdehyde; Benzene; 4-Chlorophenol; 2-Maleylacetate; 4-Chlorocatechol; Pentachlorophenol; 2,4-Dichlorophenol; Benzene-1,2,4-triol; 3,5-Dichlorocatechol; Tetrachlorohydroquinone; 2-Chloro-cis,cis-muconate; 3-Chloro-cis,cis-muconate; 2,4-Dichlorophenoxyacetate; 2,4-Dichloro-cis,cis-muconate; cis-1,2-Dihydrobenzene-1,2-diol; cis-4-Carboxymethylenebut-2-en-4-olide; 2-Chloro-2,5-dihydro-5-oxofuran-2-acetate; cis-2-Chloro-4-carboxymethylenebut-2-en-1,4-olide; trans-2-Chloro-4-carboxymethylenebut-2-en-1,4-olide; 3-Chlorocatechol; 6-Chlorobenzene-1,2,4-triol; 2-Chloromaleylacetate; 1,2,4-Trichlorobenzene; gamma-Pentachlorocyclohexene; 1,3,4,6-Tetrachloro-1,4-cyclohexadiene; 2,4,5-Trichloro-2,5-cyclohexadiene-1-ol; 2,5-Dichloro-2,5-cyclohexadiene-1,4-diol; 2,5-Dichlorohydroquinone; Chlorohydroquinone; 2,5-Dichlorophenol; cis,cis-4-Hydroxymuconic semialdehyde; Chloroacetic acid; beta-1,2,3,4,5,6-Hexachlorocyclohexane; delta-3,4,5,6-Tetrachlorocyclohexene; Chlorobenzene; Lindane; 4-Chlorophenoxyacetate; 5-Chloro-2-hydroxymuconic semialdehyde; Protoanemonin; cis-Acetylacrylate; 1,4-Dichlorobenzene; 3,6-Dichloro-cis-1,2-dihydroxycyclohexa-3,5-diene; 3,6-Dichlorocatechol; 2,5-Dichloro-cis,cis-muconate; 2,6-Dichlorophenol; 2,6-Dichlorohydroquinone; 2,4,6-Trichlorophenol; 2,3,6-Trichlorohydroquinone; 2,4,5-Trichlorophenoxyacetic acid; 2,4,5-Trichlorophenol; 5-Chloro-1,2,4-trihydroxybenzene; 2-Hydroxy-1,4-benzoquinone; 5,6-Dichloro-1,3-cyclohexadiene; 3,4,6-Trichlorocatechol; 3,4,6-Trichloro-cis-1,2-dihydroxycyclohexa-3,5-diene; 2,3,5-Trichloro-cis,cis-muconate; 2,5-Dichloro-carboxymethylenebut-2-en-4-olide; 2,5-Dichloro-4-oxohex-2-enedioate; 2-Chloro-3-oxoadipate; 3-Chloro-cis-1,2-dihydroxycyclohexa-3,5-diene; trans-4-Carboxymethylenebut-2-en-4-olide; 2,4-Dichloroaniline; 4-Chloroaniline; beta-2,3,4,5,6-Pentachlorocyclohexanol; beta-2,3,5,6-Tetrachloro-1,4-cyclohexanediol; 3-Chloro-2-hydroxymuconic semialdehyde; 1,2,3,4-Tetrachlorobenzene; cis-Chlorobenzene dihydrodiol; Tetrachlorocatechol; Tetrachloro-cis,cis-muconate; 2,3,5-Trichlorodienelactone; 2,3,5-Trichloromaleylacetate; 2,4-Dichloro-3-oxoadipate; Chloranil; 2,6-Dichloro-p-benzoquinone; 2,5-Dichloro-p-benzoquinone; 5-Chloro-2-hydroxy-p-benzoquinone

[Related pathways]
Citrate cycle (TCA cycle); Benzoate degradation; Glyoxylate and dicarboxylate metabolism
